Organism: Caenorhabditis elegans

Reactions catalysed:
Guanosine triphosphate + Oxalacetic acid <=> Guanosine diphosphate + Phosphoenolpyruvic acid + Carbon dioxide

Enzyme or complex: Phosphoenolpyruvate carboxykinase, cytosolic [GTP] (Phosphoenolypyruvate CarboxyKinase, pck-2, UniProt Q7JKI2)